Pathway: Notch signaling pathway - Leptosomus discolor (cuckoo roller)
KEGG pathway ldi04330
Organism: Leptosomus discolor (cuckoo roller) (Eukaryotes > Animals > Birds > other Telluraves)
The steps and any description are KEGG's general ones. This genome's genes are matched to them by orthology.
Class: Environmental Information Processing > Signal transduction

## Interactions and regulation (reference wiring, genes placed by orthology)
  Key: -> activation, -| inhibition, => induced expression, =| repressed expression, --- binding, -+- dissociation, ..> indirect effect, -/- lost interaction, ... state change.
  MFNG/RFNG/LFNG -> NOTCH1/NOTCH2 (inhibition)
  NOTCH1/NOTCH2 -> DTX3L/DTX4
  NOTCH1/NOTCH2 is linked to RBPJ via Notch intracellular domain
  RBPJ => HES1 group (HES1, HES4, HES5, 104347324 [HES5], 104347326 [HES5]); PTCRA; HEY2/HEYL/HEY1
  RBPJ --- SNW1
  DLL1/DLL4 -> NOTCH1/NOTCH2
  JAG1/JAG2 -> NOTCH1/NOTCH2 (inhibition)
  ADAM17 -> NOTCH1/NOTCH2
  NUMB -| NOTCH1/NOTCH2
  ITCH -| NOTCH1/NOTCH2 (ubiquitination)
  the complex of APH1A + PSEN1/PSEN2 + NCSTN -> NOTCH1/NOTCH2
  the complex of EP300 group (EP300, CREBBP, KAT2A, KAT2B) + MAML1 -> RBPJ
  DVL3/DVL1 -| NOTCH1/NOTCH2
  SPEN -| RBPJ
  the complex of HDAC1/HDAC2 + CTBP2/104344157 [CTBP]/104341231 [CTBP] -| RBPJ
  HES1/HES4 -| RBPJ
  the complex of HDAC1/HDAC2 + 104346307 [GRO]/104351430 [GRO] -| RBPJ
  the complex of HDAC1/HDAC2 + CIRSR + NCOR2 -| RBPJ
  ATXN1L/ATXN1 -| RBPJ

## Genes
  DLL1 (104351777): delta-like protein 1 [K06051]
  DLL4 (104344716): delta-like protein 4 [K06051]
  JAG1 (104344793): LOW QUALITY PROTEIN: protein jagged-1 [K06052]
  JAG2 (104344113): protein jagged-2 [K21635]
  MFNG (104351065): beta-1,3-N-acetylglucosaminyltransferase manic fringe [K05948; EC 2.4.1.222]
  RFNG (104343194): beta-1,3-N-acetylglucosaminyltransferase radical fringe [K05948; EC 2.4.1.222]
  LFNG (104350611): beta-1,3-N-acetylglucosaminyltransferase lunatic fringe [K05948; EC 2.4.1.222]
  NOTCH1 (104348181): neurogenic locus notch homolog protein 1 [K02599]
  NOTCH2 (104344834): neurogenic locus notch homolog protein 2 [K20994]
  RBPJ (104352607): recombining binding protein suppressor of hairless [K06053]
  HES1 (104351733): transcription factor HES-1-like [K06054]
  HES4 (104349949): transcription factor HES-1-like [K06054]
  HES5 (104347323): transcription factor HES-5-like [K06055]
  104347324: transcription factor HES-5-like [K06055]
  104347326: transcription factor HES-5-like [K06055]
  HEY2 (104348107): hairy/enhancer-of-split related with YRPW motif protein 2 [K09091]
  HEYL (104349181): hairy/enhancer-of-split related with YRPW motif-like protein [K09091]
  HEY1 (104354562): hairy/enhancer-of-split related with YRPW motif protein 1 [K09091]
  PTCRA (104347531): pre T-cell antigen receptor alpha [K06056]
  DVL3 (104346104): segment polarity protein dishevelled homolog DVL-3 [K02353]
  DVL1 (104344193): segment polarity protein dishevelled homolog DVL-1-like [K02353]
  NUMB (104340414): protein numb homolog isoform X1 [K06057]
  ITCH (104353859): E3 ubiquitin-protein ligase Itchy homolog isoform X1 [K05632; EC 2.3.2.26]
  DTX3L (104339986): E3 ubiquitin-protein ligase DTX3L [K06058; EC 2.3.2.27]
  DTX4 (104340906): E3 ubiquitin-protein ligase DTX4 [K06058; EC 2.3.2.27]
  ADAM17 (104350533): disintegrin and metalloproteinase domain-containing protein 17 [K06059; EC 3.4.24.86]
  PSEN1 (104354524): presenilin-1 isoform X1 [K04505; EC 3.4.23.-]
  PSEN2 (104351612): LOW QUALITY PROTEIN: presenilin-2 [K04522; EC 3.4.23.-]
  NCSTN (104353249): nicastrin [K06171]
  APH1A (104351969): gamma-secretase subunit APH-1A [K06172]
  MAML1 (104345661): mastermind-like protein 1 [K06061]
  EP300 (104342705): LOW QUALITY PROTEIN: histone acetyltransferase p300-like [K04498; EC 2.3.1.48]
  CREBBP (104353524): LOW QUALITY PROTEIN: CREB-binding protein-like [K04498; EC 2.3.1.48]
  KAT2A (104351664): histone acetyltransferase KAT2A [K06062; EC 2.3.1.48]
  KAT2B (104347983): histone acetyltransferase KAT2B [K06062; EC 2.3.1.48]
  SNW1 (104346367): SNW domain-containing protein 1 [K06063]
  104344157: C-terminal-binding protein 1 [K04496; EC 1.1.1.428]
  CTBP2 (104349530): C-terminal-binding protein 2 [K04496; EC 1.1.1.428]
  104341231: C-terminal-binding protein 2-like [K04496; EC 1.1.1.428]
  104346307: transducin-like enhancer protein 4 [K04497]
  104351430: transducin-like enhancer protein 1 [K04497]
  NCOR2 (104353763): LOW QUALITY PROTEIN: nuclear receptor corepressor 2 [K06065]
  CIRSR (104343705): corepressor interacting with RBPJ 1 [K06066]
  SPEN (104353350): msx2-interacting protein [K25100]
  HDAC1 (104342498): histone deacetylase 1 [K06067; EC 3.5.1.98]
  HDAC2 (104348418): histone deacetylase 2 [K06067; EC 3.5.1.98]
  ATXN1L (104339804): ataxin-1-like [K23616]
  ATXN1 (104343963): LOW QUALITY PROTEIN: ataxin-1 [K23616]
